Organism: Cryptosporidium andersoni. Proteins placed by automatic annotation (unreviewed entries).

Member: 2-methoxy-6-polyprenyl-1,4-benzoquinol methylase (EC 2.1.1.201). Genes: cand_026220 (A0A1J4MAF6)
  a 2-methoxy-6-(all-trans-polyprenyl)benzene-1,4-diol + S-adenosyl-L-methionine = a 5-methoxy-2-methyl-3-(all-trans-polyprenyl)benzene-1,4-diol + S-adenosyl-L-homocysteine + H(+) [RHEA:28286]
Member: 3-demethylubiquinol 3-O-methyltransferase (EC 2.1.1.64); polyprenyldihydroxybenzoate methyltransferase (EC 2.1.1.114). Genes: cand_003800 (A0A1J4MLV0)
  a 3-demethylubiquinol + S-adenosyl-L-methionine = a ubiquinol + S-adenosyl-L-homocysteine + H(+) [RHEA:44380]
  a 3-demethylubiquinone + S-adenosyl-L-methionine = a ubiquinone + S-adenosyl-L-homocysteine [RHEA:81215]
  a 3,4-dihydroxy-5-(all-trans-polyprenyl)benzoate + S-adenosyl-L-methionine = a 4-hydroxy-3-methoxy-5-(all-trans-polyprenyl)benzoate + S-adenosyl-L-homocysteine + H(+) [RHEA:44452]
Member: 4-hydroxybenzoate polyprenyltransferase (EC 2.5.1.39). Genes: cand_000970 (A0A1J4MQV4)
  an all-trans-polyprenyl diphosphate + 4-hydroxybenzoate = a 4-hydroxy-3-(all-trans-polyprenyl)benzoate + diphosphate [RHEA:44504]
Member: 4-hydroxy-3-methoxy-5-polyprenylbenzoate decarboxylase (EC 4.1.1.130). Genes: cand_031120 (A0A1J4MN44)
  a 4-hydroxy-3-methoxy-5-(all-trans-polyprenyl)benzoate + H(+) = a 2-methoxy-6-(all-trans-polyprenyl)phenol + CO2 [RHEA:81179]

Pathway: ubiquinone biosynthesis (cofactor biosynthesis) in Cryptosporidium andersoni.
